LOC107809033 targets (part 7 of 7)
Nicotiana tabacum, PlantRegMap

Genes with the motif in their promoter, continued:
LOC107823126, LOC107823128, LOC107823134, LOC107823138, LOC107823145, LOC107823159, LOC107823168, LOC107823174, LOC107823177, LOC107823181, LOC107823189, LOC107823190, LOC107823200, LOC107823204, LOC107823214, LOC107823216, LOC107823219, LOC107823221, LOC107823225, LOC107823227, LOC107823229, LOC107823230, LOC107823238, LOC107823244, LOC107823247,
LOC107823255, LOC107823258, LOC107823274, LOC107823279, LOC107823283, LOC107823295, LOC107823296, LOC107823305, LOC107823316, LOC107823321, LOC107823324, LOC107823330, LOC107823337, LOC107823339, LOC107823343, LOC107823345, LOC107823347, LOC107823349, LOC107823354, LOC107823359, LOC107823360, LOC107823364, LOC107823371, LOC107823377, LOC107823379,
LOC107823394, LOC107823401, LOC107823402, LOC107823405, LOC107823407, LOC107823409, LOC107823413, LOC107823423, LOC107823434, LOC107823435, LOC107823443, LOC107823449, LOC107823454, LOC107823455, LOC107823456, LOC107823479, LOC107823487, LOC107823492, LOC107823493, LOC107823497, LOC107823510, LOC107823519, LOC107823521, LOC107823522, LOC107823527,
LOC107823541, LOC107823542, LOC107823547, LOC107823548, LOC107823550, LOC107823556, LOC107823558, LOC107823573, LOC107823593, LOC107823598, LOC107823601, LOC107823604, LOC107823614, LOC107823622, LOC107823625, LOC107823626, LOC107823629, LOC107823631, LOC107823641, LOC107823642, LOC107823648, LOC107823657, LOC107823659, LOC107823661, LOC107823670,
LOC107823675, LOC107823681, LOC107823682, LOC107823697, LOC107823720, LOC107823721, LOC107823725, LOC107823739, LOC107823741, LOC107823749, LOC107823751, LOC107823759, LOC107823761, LOC107823767, LOC107823794, LOC107823795, LOC107823803, LOC107823809, LOC107823815, LOC107823816, LOC107823828, LOC107823829, LOC107823842, LOC107823850, LOC107823855,
LOC107823862, LOC107823866, LOC107823868, LOC107823872, LOC107823889, LOC107823897, LOC107823904, LOC107823905, LOC107823909, LOC107823913, LOC107823916, LOC107823918, LOC107823927, LOC107823931, LOC107823933, LOC107823936, LOC107823941, LOC107823943, LOC107823947, LOC107823950, LOC107823975, LOC107823982, LOC107824003, LOC107824006, LOC107824019,
LOC107824020, LOC107824022, LOC107824024, LOC107824031, LOC107824032, LOC107824033, LOC107824036, LOC107824037, LOC107824045, LOC107824051, LOC107824052, LOC107824056, LOC107824064, LOC107824070, LOC107824075, LOC107824076, LOC107824085, LOC107824089, LOC107824094, LOC107824101, LOC107824113, LOC107824114, LOC107824117, LOC107824121, LOC107824124,
LOC107824129, LOC107824134, LOC107824136, LOC107824139, LOC107824158, LOC107824164, LOC107824170, LOC107824175, LOC107824183, LOC107824189, LOC107824192, LOC107824197, LOC107824201, LOC107824206, LOC107824211, LOC107824221, LOC107824226, LOC107824240, LOC107824252, LOC107824253, LOC107824259, LOC107824272, LOC107824281, LOC107824286, LOC107824294,
LOC107824302, LOC107824309, LOC107824312, LOC107824318, LOC107824321, LOC107824328, LOC107824333, LOC107824339, LOC107824347, LOC107824359, LOC107824363, LOC107824370, LOC107824371, LOC107824377, LOC107824380, LOC107824381, LOC107824389, LOC107824400, LOC107824403, LOC107824408, LOC107824414, LOC107824440, LOC107824441, LOC107824442, LOC107824443,
LOC107824468, LOC107824470, LOC107824477, LOC107824495, LOC107824497, LOC107824502, LOC107824503, LOC107824504, LOC107824507, LOC107824509, LOC107824522, LOC107824525, LOC107824530, LOC107824532, LOC107824541, LOC107824546, LOC107824566, LOC107824570, LOC107824572, LOC107824574, LOC107824579, LOC107824580, LOC107824589, LOC107824592, LOC107824597,
LOC107824599, LOC107824611, LOC107824626, LOC107824633, LOC107824646, LOC107824648, LOC107824660, LOC107824666, LOC107824677, LOC107824679, LOC107824682, LOC107824685, LOC107824690, LOC107824699, LOC107824706, LOC107824709, LOC107824712, LOC107824716, LOC107824729, LOC107824735, LOC107824757, LOC107824759, LOC107824777, LOC107824778, LOC107824780,
LOC107824789, LOC107824796, LOC107824802, LOC107824807, LOC107824808, LOC107824814, LOC107824828, LOC107824829, LOC107824837, LOC107824843, LOC107824884, LOC107824891, LOC107824894, LOC107824899, LOC107824905, LOC107824927, LOC107824929, LOC107824932, LOC107824935, LOC107824944, LOC107824954, LOC107824960, LOC107824971, LOC107824984, LOC107824992,
LOC107824993, LOC107825008, LOC107825021, LOC107825022, LOC107825026, LOC107825028, LOC107825029, LOC107825031, LOC107825035, LOC107825050, LOC107825058, LOC107825061, LOC107825067, LOC107825075, LOC107825084, LOC107825104, LOC107825110, LOC107825115, LOC107825116, LOC107825126, LOC107825133, LOC107825137, LOC107825140, LOC107825144, LOC107825145,
LOC107825147, LOC107825151, LOC107825154, LOC107825155, LOC107825157, LOC107825158, LOC107825161, LOC107825166, LOC107825168, LOC107825170, LOC107825181, LOC107825183, LOC107825184, LOC107825197, LOC107825205, LOC107825209, LOC107825210, LOC107825214, LOC107825215, LOC107825217, LOC107825222, LOC107825235, LOC107825236, LOC107825239, LOC107825250,
LOC107825253, LOC107825257, LOC107825278, LOC107825285, LOC107825286, LOC107825298, LOC107825302, LOC107825304, LOC107825327, LOC107825329, LOC107825342, LOC107825346, LOC107825350, LOC107825353, LOC107825374, LOC107825389, LOC107825397, LOC107825415, LOC107825424, LOC107825425, LOC107825427, LOC107825431, LOC107825446, LOC107825460, LOC107825461,
LOC107825474, LOC107825475, LOC107825487, LOC107825491, LOC107825495, LOC107825501, LOC107825504, LOC107825507, LOC107825511, LOC107825512, LOC107825514, LOC107825518, LOC107825521, LOC107825526, LOC107825541, LOC107825542, LOC107825560, LOC107825562, LOC107825563, LOC107825577, LOC107825587, LOC107825593, LOC107825620, LOC107825621, LOC107825641,
LOC107825643, LOC107825663, LOC107825666, LOC107825673, LOC107825680, LOC107825688, LOC107825691, LOC107825695, LOC107825703, LOC107825706, LOC107825724, LOC107825725, LOC107825731, LOC107825733, LOC107825753, LOC107825766, LOC107825774, LOC107825781, LOC107825789, LOC107825792, LOC107825799, LOC107825802, LOC107825805, LOC107825814, LOC107825822,
LOC107825844, LOC107825845, LOC107825854, LOC107825858, LOC107825859, LOC107825862, LOC107825873, LOC107825874, LOC107825883, LOC107825894, LOC107825903, LOC107825906, LOC107825922, LOC107825923, LOC107825924, LOC107825926, LOC107825929, LOC107825933, LOC107825935, LOC107825936, LOC107825938, LOC107825940, LOC107825946, LOC107825959, LOC107825960,
LOC107825961, LOC107825964, LOC107825967, LOC107825969, LOC107825975, LOC107825976, LOC107825977, LOC107825982, LOC107825984, LOC107825986, LOC107825994, LOC107826007, LOC107826008, LOC107826017, LOC107826018, LOC107826019, LOC107826020, LOC107826024, LOC107826030, LOC107826052, LOC107826059, LOC107826060, LOC107826063, LOC107826075, LOC107826079,
LOC107826084, LOC107826086, LOC107826088, LOC107826096, LOC107826109, LOC107826112, LOC107826127, LOC107826129, LOC107826134, LOC107826144, LOC107826146, LOC107826148, LOC107826151, LOC107826152, LOC107826164, LOC107826165, LOC107826166, LOC107826169, LOC107826174, LOC107826186, LOC107826187, LOC107826189, LOC107826193, LOC107826208, LOC107826209,
LOC107826210, LOC107826218, LOC107826220, LOC107826229, LOC107826232, LOC107826242, LOC107826257, LOC107826263, LOC107826264, LOC107826265, LOC107826268, LOC107826271, LOC107826272, LOC107826277, LOC107826301, LOC107826305, LOC107826306, LOC107826308, LOC107826326, LOC107826331, LOC107826337, LOC107826340, LOC107826343, LOC107826345, LOC107826360,
LOC107826361, LOC107826371, LOC107826383, LOC107826384, LOC107826389, LOC107826392, LOC107826404, LOC107826411, LOC107826412, LOC107826422, LOC107826424, LOC107826429, LOC107826436, LOC107826440, LOC107826442, LOC107826448, LOC107826454, LOC107826456, LOC107826459, LOC107826461, LOC107826466, LOC107826468, LOC107826475, LOC107826477, LOC107826481,
LOC107826489, LOC107826504, LOC107826508, LOC107826517, LOC107826519, LOC107826520, LOC107826527, LOC107826532, LOC107826536, LOC107826543, LOC107826551, LOC107826555, LOC107826560, LOC107826591, LOC107826592, LOC107826593, LOC107826599, LOC107826601, LOC107826605, LOC107826606, LOC107826609, LOC107826616, LOC107826619, LOC107826621, LOC107826624,
LOC107826641, LOC107826649, LOC107826650, LOC107826659, LOC107826660, LOC107826661, LOC107826678, LOC107826685, LOC107826686, LOC107826723, LOC107826725, LOC107826737, LOC107826738, LOC107826739, LOC107826742, LOC107826749, LOC107826761, LOC107826762, LOC107826772, LOC107826784, LOC107826788, LOC107826798, LOC107826799, LOC107826803, LOC107826806,
LOC107826814, LOC107826839, LOC107826845, LOC107826860, LOC107826861, LOC107826864, LOC107826873, LOC107826874, LOC107826879, LOC107826882, LOC107826884, LOC107826890, LOC107826896, LOC107826899, LOC107826900, LOC107826904, LOC107826905, LOC107826909, LOC107826914, LOC107826915, LOC107826916, LOC107826921, LOC107826935, LOC107826948, LOC107826960,
LOC107826961, LOC107826966, LOC107826968, LOC107826971, LOC107826974, LOC107826981, LOC107826983, LOC107826989, LOC107826999, LOC107827001, LOC107827005, LOC107827007, LOC107827010, LOC107827016, LOC107827020, LOC107827035, LOC107827059, LOC107827064, LOC107827067, LOC107827073, LOC107827080, LOC107827092, LOC107827099, LOC107827100, LOC107827101,
LOC107827107, LOC107827116, LOC107827130, LOC107827141, LOC107827145, LOC107827147, LOC107827151, LOC107827156, LOC107827160, LOC107827162, LOC107827168, LOC107827177, LOC107827183, LOC107827184, LOC107827188, LOC107827198, LOC107827202, LOC107827222, LOC107827223, LOC107827237, LOC107827238, LOC107827245, LOC107827246, LOC107827247, LOC107827252,
LOC107827256, LOC107827260, LOC107827269, LOC107827281, LOC107827285, LOC107827293, LOC107827301, LOC107827305, LOC107827310, LOC107827320, LOC107827325, LOC107827331, LOC107827346, LOC107827349, LOC107827355, LOC107827359, LOC107827365, LOC107827372, LOC107827374, LOC107827379, LOC107827387, LOC107827404, LOC107827405, LOC107827409, LOC107827417,
LOC107827420, LOC107827422, LOC107827426, LOC107827429, LOC107827435, LOC107827453, LOC107827456, LOC107827460, LOC107827462, LOC107827467, LOC107827475, LOC107827477, LOC107827479, LOC107827485, LOC107827486, LOC107827488, LOC107827508, LOC107827516, LOC107827517, LOC107827522, LOC107827531, LOC107827535, LOC107827537, LOC107827539, LOC107827540,
LOC107827550, LOC107827553, LOC107827556, LOC107827557, LOC107827563, LOC107827569, LOC107827570, LOC107827571, LOC107827577, LOC107827579, LOC107827583, LOC107827584, LOC107827588, LOC107827589, LOC107827596, LOC107827608, LOC107827614, LOC107827641, LOC107827650, LOC107827657, LOC107827666, LOC107827669, LOC107827671, LOC107827682, LOC107827686,
LOC107827701, LOC107827704, LOC107827708, LOC107827713, LOC107827715, LOC107827720, LOC107827724, LOC107827726, LOC107827748, LOC107827765, LOC107827768, LOC107827771, LOC107827779, LOC107827784, LOC107827785, LOC107827796, LOC107827807, LOC107827815, LOC107827816, LOC107827820, LOC107827821, LOC107827822, LOC107827823, LOC107827827, LOC107827849,
LOC107827852, LOC107827854, LOC107827855, LOC107827859, LOC107827862, LOC107827881, LOC107827882, LOC107827890, LOC107827893, LOC107827895, LOC107827911, LOC107827935, LOC107827936, LOC107827937, LOC107827939, LOC107827941, LOC107827942, LOC107827950, LOC107827954, LOC107827956, LOC107827958, LOC107827960, LOC107827974, LOC107827985, LOC107827998,
LOC107828004, LOC107828005, LOC107828006, LOC107828011, LOC107828017, LOC107828018, LOC107828019, LOC107828022, LOC107828026, LOC107828035, LOC107828038, LOC107828043, LOC107828048, LOC107828062, LOC107828109, LOC107828110, LOC107828116, LOC107828124, LOC107828134, LOC107828144, LOC107828145, LOC107828148, LOC107828159, LOC107828170, LOC107828208,
LOC107828210, LOC107828215, LOC107828221, LOC107828223, LOC107828226, LOC107828228, LOC107828239, LOC107828242, LOC107828249, LOC107828264, LOC107828265, LOC107828266, LOC107828276, LOC107828278, LOC107828287, LOC107828292, LOC107828308, LOC107828314, LOC107828319, LOC107828321, LOC107828328, LOC107828346, LOC107828351, LOC107828357, LOC107828366,
LOC107828367, LOC107828375, LOC107828384, LOC107828392, LOC107828410, LOC107828411, LOC107828413, LOC107828420, LOC107828422, LOC107828439, LOC107828451, LOC107828466, LOC107828472, LOC107828474, LOC107828481, LOC107828487, LOC107828489, LOC107828496, LOC107828515, LOC107828526, LOC107828529, LOC107828543, LOC107828555, LOC107828556, LOC107828565,
LOC107828567, LOC107828576, LOC107828581, LOC107828586, LOC107828587, LOC107828589, LOC107828595, LOC107828613, LOC107828625, LOC107828633, LOC107828634, LOC107828636, LOC107828637, LOC107828638, LOC107828640, LOC107828660, LOC107828663, LOC107828672, LOC107828683, LOC107828699, LOC107828701, LOC107828706, LOC107828709, LOC107828711, LOC107828718,
LOC107828719, LOC107828723, LOC107828724, LOC107828730, LOC107828731, LOC107828732, LOC107828736, LOC107828746, LOC107828747, LOC107828758, LOC107828761, LOC107828762, LOC107828766, LOC107828769, LOC107828776, LOC107828780, LOC107828783, LOC107828796, LOC107828808, LOC107828809, LOC107828813, LOC107828814, LOC107828833, LOC107828850, LOC107828854,
LOC107828868, LOC107828873, LOC107828876, LOC107828880, LOC107828892, LOC107828907, LOC107828911, LOC107828915, LOC107828927, LOC107828928, LOC107828931, LOC107828938, LOC107828942, LOC107828949, LOC107828955, LOC107828957, LOC107828958, LOC107828961, LOC107828968, LOC107828969, LOC107828976, LOC107828978, LOC107828980, LOC107828981, LOC107828984,
LOC107828991, LOC107828996, LOC107829007, LOC107829013, LOC107829019, LOC107829020, LOC107829028, LOC107829032, LOC107829033, LOC107829034, LOC107829039, LOC107829040, LOC107829047, LOC107829060, LOC107829067, LOC107829068, LOC107829076, LOC107829077, LOC107829083, LOC107829084, LOC107829089, LOC107829092, LOC107829102, LOC107829103, LOC107829112,
LOC107829118, LOC107829120, LOC107829129, LOC107829141, LOC107829144, LOC107829149, LOC107829151, LOC107829152, LOC107829163, LOC107829164, LOC107829169, LOC107829170, LOC107829187, LOC107829190, LOC107829195, LOC107829199, LOC107829202, LOC107829204, LOC107829205, LOC107829212, LOC107829217, LOC107829233, LOC107829241, LOC107829250, LOC107829259,
LOC107829266, LOC107829273, LOC107829279, LOC107829283, LOC107829293, LOC107829295, LOC107829301, LOC107829320, LOC107829321, LOC107829330, LOC107829359, LOC107829361, LOC107829364, LOC107829369, LOC107829370, LOC107829374, LOC107829388, LOC107829391, LOC107829392, LOC107829396, LOC107829397, LOC107829399, LOC107829401, LOC107829402, LOC107829405,
LOC107829414, LOC107829416, LOC107829430, LOC107829440, LOC107829446, LOC107829471, LOC107829474, LOC107829475, LOC107829484, LOC107829491, LOC107829492, LOC107829493, LOC107829499, LOC107829505, LOC107829513, LOC107829523, LOC107829527, LOC107829539, LOC107829543, LOC107829548, LOC107829556, LOC107829564, LOC107829567, LOC107829568, LOC107829569,
LOC107829571, LOC107829576, LOC107829578, LOC107829584, LOC107829586, LOC107829589, LOC107829591, LOC107829596, LOC107829602, LOC107829628, LOC107829640, LOC107829646, LOC107829655, LOC107829659, LOC107829661, LOC107829663, LOC107829668, LOC107829685, LOC107829690, LOC107829697, LOC107829702, LOC107829711, LOC107829713, LOC107829718, LOC107829719,
LOC107829724, LOC107829727, LOC107829738, LOC107829754, LOC107829767, LOC107829770, LOC107829776, LOC107829777, LOC107829782, LOC107829789, LOC107829790, LOC107829798, LOC107829811, LOC107829816, LOC107829827, LOC107829832, LOC107829833, LOC107829835, LOC107829845, LOC107829848, LOC107829849, LOC107829860, LOC107829879, LOC107829883, LOC107829884,
LOC107829885, LOC107829892, LOC107829903, LOC107829905, LOC107829910, LOC107829919, LOC107829923, LOC107829924, LOC107829926, LOC107829933, LOC107829935, LOC107829947, LOC107829951, LOC107829954, LOC107829975, LOC107829977, LOC107830000, LOC107830003, LOC107830006, LOC107830015, LOC107830026, LOC107830028, LOC107830037, LOC107830044, LOC107830045,
LOC107830046, LOC107830049, LOC107830079, LOC107830081, LOC107830085, LOC107830091, LOC107830092, LOC107830099, LOC107830104, LOC107830106, LOC107830115, LOC107830125, LOC107830137, LOC107830148, LOC107830151, LOC107830153, LOC107830157, LOC107830175, LOC107830181, LOC107830184, LOC107830202, LOC107830216, LOC107830222, LOC107830248, LOC107830249,
LOC107830250, LOC107830253, LOC107830265, LOC107830268, LOC107830269, LOC107830278, LOC107830280, LOC107830281, LOC107830284, LOC107830292, LOC107830299, LOC107830306, LOC107830309, LOC107830318, LOC107830321, LOC107830328, LOC107830334, LOC107830342, LOC107830344, LOC107830347, LOC107830356, LOC107830362, LOC107830364, LOC107830371, LOC107830379,
LOC107830381, LOC107830384, LOC107830400, LOC107830404, LOC107830408, LOC107830422, LOC107830423, LOC107830435, LOC107830437, LOC107830439, LOC107830443, LOC107830447, LOC107830456, LOC107830469, LOC107830475, LOC107830477, LOC107830480, LOC107830489, LOC107830494, LOC107830498, LOC107830501, LOC107830502, LOC107830510, LOC107830514, LOC107830515,
LOC107830525, LOC107830530, LOC107830531, LOC107830539, LOC107830545, LOC107830546, LOC107830557, LOC107830559, LOC107830574, LOC107830577, LOC107830591, LOC107830592, LOC107830605, LOC107830610, LOC107830614, LOC107830624, LOC107830631, LOC107830632, LOC107830636, LOC107830641, LOC107830645, LOC107830647, LOC107830666, LOC107830668, LOC107830669,
LOC107830670, LOC107830671, LOC107830673, LOC107830684, LOC107830686, LOC107830694, LOC107830697, LOC107830702, LOC107830704, LOC107830712, LOC107830714, LOC107830722, LOC107830735, LOC107830736, LOC107830741, LOC107830753, LOC107830764, LOC107830765, LOC107830770, LOC107830774, LOC107830775, LOC107830785, LOC107830789, LOC107830791, LOC107830792,
LOC107830799, LOC107830802, LOC107830818, LOC107830819, LOC107830830, LOC107830837, LOC107830842, LOC107830856, LOC107830866, LOC107830881, LOC107830889, LOC107830890, LOC107830896, LOC107830897, LOC107830899, LOC107830909, LOC107830912, LOC107830921, LOC107830926, LOC107830935, LOC107830936, LOC107830940, LOC107830941, LOC107830942, LOC107830943,
LOC107830950, LOC107830955, LOC107830956, LOC107830961, LOC107830970, LOC107830976, LOC107830977, LOC107830979, LOC107830982, LOC107830987, LOC107831002, LOC107831007, LOC107831008, LOC107831014, LOC107831015, LOC107831019, LOC107831024, LOC107831030, LOC107831033, LOC107831038, LOC107831048, LOC107831075, LOC107831076, LOC107831099, LOC107831107,
LOC107831121, LOC107831127, LOC107831133, LOC107831142, LOC107831162, LOC107831163, LOC107831167, LOC107831172, LOC107831173, LOC107831175, LOC107831179, LOC107831181, LOC107831187, LOC107831193, LOC107831205, LOC107831209, LOC107831211, LOC107831214, LOC107831216, LOC107831217, LOC107831220, LOC107831229, LOC107831231, LOC107831236, LOC107831243,
LOC107831244, LOC107831261, LOC107831277, LOC107831287, LOC107831306, LOC107831317, LOC107831322, LOC107831325, LOC107831328, LOC107831329, LOC107831330, LOC107831331, LOC107831332, LOC107831335, LOC107831337, LOC107831349, LOC107831352, LOC107831369, LOC107831372, LOC107831382, LOC107831390, LOC107831393, LOC107831407, LOC107831410, LOC107831412,
LOC107831417, LOC107831418, LOC107831424, LOC107831441, LOC107831445, LOC107831465, LOC107831473, LOC107831478, LOC107831480, LOC107831484, LOC107831496, LOC107831501, LOC107831520, LOC107831525, LOC107831528, LOC107831539, LOC107831541, LOC107831543, LOC107831547, LOC107831548, LOC107831556, LOC107831565, LOC107831568, LOC107831572, LOC107831579,
LOC107831587, LOC107831607, LOC107831610, LOC107831612, LOC107831626, LOC107831628, LOC107831630, LOC107831641, LOC107831642, LOC107831647, LOC107831651, LOC107831657, LOC107831660, LOC107831666, LOC107831669, LOC107831674, LOC107831676, LOC107831677, LOC107831697, LOC107831698, LOC107831702, LOC107831714, LOC107831719, LOC107831731, LOC107831736,
LOC107831752, LOC107831753, LOC107831756, LOC107831770, LOC107831771, LOC107831774, LOC107831775, LOC107831789, LOC107831802, LOC107831810, LOC107831847, LOC107831848, LOC107831849, LOC107831851, LOC107831857, LOC107831858, LOC107831862, LOC107831865, LOC107831877, LOC107831884, LOC107831888, LOC107831890, LOC107831895, LOC107831897, LOC107831906,
LOC107831921, LOC107831922, LOC107831927, LOC107831952, LOC107831959, LOC107831963, LOC107831965, LOC107831975, LOC107831978, LOC107831982, LOC107831986, LOC107831987, LOC107832001, LOC107832007, LOC107832018, LOC107832022, LOC107832024, LOC107832025, LOC107832028, LOC107832032, LOC107832033, LOC107832038, LOC107832042, LOC107832043, LOC107832046,
LOC107832072, LOC107832076, LOC107832077, LOC107832081, LOC107832085, LOC107832103, LOC107832131, LOC107832136, LOC107832140, LOC107832142, LOC107832155, LOC107832156, LOC107832158, LOC107832172, LOC107832177, LOC107832187, LOC107832193, LOC107832195, LOC107832217, LOC107832219, LOC107832221, LOC107832237, LOC107832255, LOC107832258, LOC107832262,
LOC107832272, LOC107832279, LOC107832282, LOC107832283, LOC107832288, LOC107832293, LOC107832299, LOC107832300, LOC107832303, LOC107832317, LOC107832319, LOC107832321, LOC107832323, LOC107832327, LOC107832352, LOC107832357, LOC107832359, LOC107832365, LOC107832366, LOC107832374, LOC107832390, LOC107832412, LOC107832416, LOC107832433, LOC107832435,
LOC107832445, LOC107832450, LOC107832454, LOC107832460, LOC107832462, LOC107832473, LOC107832475, LOC107832478, LOC107832479, LOC107832490, LOC107832503, LOC107832510, LOC107832526, LOC107832528, LOC107832548, LOC107832550, LOC107832561, LOC107832562, LOC107832563, LOC107832564, LOC107832565, LOC107832566, LOC107832567, LOC107832570, LOC107832575,
LOC107832576, LOC107832584, LOC107832586, LOC107832589, LOC107832595, LOC107832608, LOC107832615, LOC107832618, LOC107832628, LOC107832629, LOC107832631, LOC107832632, LOC107832635, LOC107832639, LOC107832643, LOC107832647, LOC107832649, LOC107832659, LOC107832664, LOC107832667, LOC107832668, LOC107832675, LOC107832676, LOC107832682, LOC107832683,
LOC107832685, LOC107832686, LOC107832697, LOC107832698, LOC107832709, LOC107832710, LOC107832713, LOC107832714, LOC107832716, LOC107832722, LOC107832726, LOC107832729, LOC107832734, LOC107832735, LOC107832749, LOC107832757, LOC107832761, LOC107832767, LOC107832769, LOC107832773, LOC107832775, LOC107832776, LOC107832781, LOC107832782, LOC107832783,
LOC107832809, LOC107832810, LOC107832814, LOC107832820, LOC107832821, LOC107832823, LOC107832827, LOC107832828, LOC107832839, LOC107832845, LOC107832846, nad5, nad6, NitaCp023, orf114a, orf116b, orf120b, orf121c, orf125b, orf166a, orf210, orf237, orf306, orfX, petN,
rbcL, rpl20, rpl22, rpl33, rps19, rps3, rrn26, TRNAA-AGC, TRNAA-CGC, TRNAA-UGC, TRNAC-GCA, TRNAD-GUC, TRNAE-CUC, TRNAE-UUC, TRNAF-GAA, TRNAG-CCC, TRNAG-GCC, TRNAG-UCC, TRNAH-AUG, TRNAH-GUG, TRNAI-AAU, TRNAI-UAU, TRNAK-CUU, TRNAK-UUU, TRNAL-AAG,
TRNAL-CAG, TRNAL-UAA, TRNAL-UAG, TRNAM-CAU, TRNAN-GUU, TRNAP-AGG, TRNAP-UGG, TRNAQ-CUG, TRNAQ-UUG, TRNAR-ACG, TRNAR-CCG, TRNAR-CCU, TRNAR-UCU, TRNAS-AGA, TRNAS-CGA, TRNAS-GCU, TRNAS-UGA, TRNAT-AGU, TRNAT-UGU, TRNAV-AAC, TRNAV-CAC, TRNAV-UAC, TRNAW-CCA, TRNAY-GUA, trnE,
trnG, trnH, trnL, trnS, trnS(gcu), trnY
